Purine metabolism in Kordia algicida OT 1
Subsystem of EMBL GEMs Kordia algicida OT 1, a genome-scale metabolic model of Kordia algicida OT 1. It holds 3 reactions and 2 genes.
The model file names no subsystems; reactions are grouped by the subsystem or pathway that their identifiers have in BiGG, VMH, KEGG or MetaCyc, so a group may be only a fragment of its pathway.

1. Allantoin transport in via proton symport
   Allantoin [extracellular space] + H+ [extracellular space] <=> Allantoin [cytosol] + H+ [cytosol]

2. Deoxyadenosine kinase, EC 2.7.1.76
   ATP + Deoxyadenosine => ADP + DAMP + H+  (cytosol)
   Genes: WP_007095133.1

3. Deoxyguanosine kinase, EC 2.7.1.113, 2.7.1.145, 2.7.1.74
   ATP + Deoxyguanosine => ADP + DGMP + H+  (cytosol)
   Genes: WP_007095213.1

Genes: WP_007095133.1, WP_007095213.1